Organism: Mus musculus (translated from human by orthology)
Evidence: text mining, prediction, high-throughput screens or automatic expansion of pathway diagrams; not curated as such by hand

Text-mined or predicted regulation:
- Transcription factors without a cited paper, each regulates transcription of [this gene product]: Ctcf [ARACNe-GTEx, PAZAR, DoRothEA confidence D]; E2f1, Spi1, Tfap2c [PAZAR, DoRothEA confidence D]

Target: Klhl9
Identifier: Q6ZPT1
Protein name: Kelch-like protein 9